Mismatch repair - Actinobacillus lignieresii
KEGG pathway alig03430
Organism: Actinobacillus lignieresii (Prokaryotes > Bacteria > other Gammaproteobacteria > Actinobacillus)
Projected from a reference pathway through KEGG orthologs, so not all of it need apply to this organism.
Class: Genetic Information Processing > Replication and repair

## Genes
  mutS (NCTC10568_01964): DNA mismatch repair protein MutS [K03555]
  mutL (NCTC10568_02354): DNA mismatch repair protein mutL [K03572]
  mutH (NCTC10568_01390): DNA mismatch repair protein MutH [K03573]
  uvrD (NCTC10568_01642): DNA-dependent helicase II [K03657; EC 5.6.2.4]
  sbcB (NCTC10568_00770): exonuclease I [K01141; EC 3.1.11.1]
  xseA (NCTC10568_00537): exodeoxyribonuclease VII large subunit [K03601; EC 3.1.11.6]
  xseB (NCTC10568_00547): exodeoxyribonuclease VII small subunit [K03602; EC 3.1.11.6]
  recJ (NCTC10568_01051): single-stranded-DNA-specific exonuclease RecJ [K07462; EC 3.1.-.-]
  ssb_1 (NCTC10568_00572): single-stranded DNA-binding protein [K03111]
  ssb_2 (NCTC10568_00594): single-strand binding protein [K03111]
  dnaE_1 (NCTC10568_01377): DNA polymerase III subunit alpha [K02337; EC 2.7.7.7]
  dnaE_2 (NCTC10568_01378): DNA polymerase III subunit alpha [K02337; EC 2.7.7.7]
  dnaN (NCTC10568_00002): DNA polymerase III subunit beta [K02338; EC 2.7.7.7]
  dnaX_1 (NCTC10568_01271): DNA polymerase III subunits gamma and tau [K02343; EC 2.7.7.7]
  holA (NCTC10568_00422): DNA polymerase III subunit delta [K02340; EC 2.7.7.7]
  holB (NCTC10568_02192): DNA polymerase III subunit delta' [K02341; EC 2.7.7.7]
  dnaQ (NCTC10568_01594): DNA polymerase III subunit epsilon [K02342; EC 2.7.7.7]
  holC (NCTC10568_01788): DNA polymerase III subunit chi [K02339; EC 2.7.7.7]
  holD (NCTC10568_02404): DNA polymerase III subunit psi [K02344; EC 2.7.7.7]
  ligA (NCTC10568_01616): NAD-dependent DNA ligase LigA [K01972; EC 6.5.1.2]
  dam (NCTC10568_00220): DNA adenine methylase [K06223; EC 2.1.1.72]
